Valine biosynthesis

Organism: Fragaria vesca
Source: Plant Reactome R-FVE-1119600; GO: L-valine biosynthetic process (GO:0009099)

Inferred computationally, by protein orthology, from the curated rice pathway; names of forms and residue numbers follow that pathway's proteins.

Parent pathway: Amino acid biosynthesis

Steps in order:

1. acetolactate synthase
Equation: 2 PYR -> 2-acetolactate + CO2
Takes place in: cytosol
Catalyst: acetolactate synthase, acetolactate synthase activity (EC 2.2.1.6)
Where:
  PYR = pyruvate
  2-acetolactate = (2S)-2-hydroxy-2-methyl-3-oxobutanoic acid
  acetolactate synthase = any of Homologues of ACT domain containing protein (LOC_OS11G14950.1), mrna09201.1-v1.0-hybrid, mrna12179.1-v1.0-hybrid, Homologues of Indole-3-pyruvic acid decarboxylase (LOC_OS07G49250.1), mrna01181.1-v1.0-hybrid, Homologues of tartronate-semialdehyde synthase
  Homologues of ACT domain containing protein (LOC_OS11G14950.1) = any of mrna29713.1-v1.0-hybrid, mrna21929.1-v1.0-hybrid, mrna10139.1-v1.0-hybrid
  Homologues of Indole-3-pyruvic acid decarboxylase (LOC_OS07G49250.1) = any of mrna29815.1-v1.0-hybrid, mrna13476.1-v1.0-hybrid, mrna07945.1-v1.0-hybrid
  Homologues of tartronate-semialdehyde synthase = any of mrna29815.1-v1.0-hybrid, mrna13476.1-v1.0-hybrid, mrna07945.1-v1.0-hybrid
Next: step 2

2. ketol-acid reductoisomerase
Equation: 2-acetolactate + NADPH + H+ -> 2,3-dihydroxy-isovalerate + NADP+
Takes place in: cytosol
Catalyst: mrna17827.1-v1.0-hybrid, ketol-acid reductoisomerase activity (EC 1.1.1.86)
Where:
  2,3-dihydroxy-isovalerate = (R)-2,3-dihydroxy-3-methylbutanoic acid
Next: step 3

3. dihydroxy-acid dehydratase
Equation: 2,3-dihydroxy-isovalerate -> H2O + KIV
Takes place in: cytosol
Catalyst: mrna21485.1-v1.0-hybrid, dihydroxy-acid dehydratase activity (EC 4.2.1.9)
Where:
  KIV = 3-methyl-2-oxobutanoate
Next: step 4
Leads on, in another pathway, to: 2-isopropylmalate synthase (in Leucine biosynthesis); Branched-chain amino acid aminotransferase (in Pantothenate biosynthesis I)

4. branched-chain amino acid aminotransferase - reverse
Equation: L-Glu + KIV -> L-Val + 2OG
Takes place in: cytosol
Where:
  L-Glu = L-glutamate(1-)
  L-Val = L-valine zwitterion
  2OG = 2-oxoglutarate(2-)

Members (11): mrna01181.1-v1.0-hybrid, mrna07945.1-v1.0-hybrid, mrna09201.1-v1.0-hybrid, mrna10139.1-v1.0-hybrid, mrna12179.1-v1.0-hybrid, mrna13476.1-v1.0-hybrid, mrna17827.1-v1.0-hybrid, mrna21485.1-v1.0-hybrid, mrna21929.1-v1.0-hybrid, mrna29713.1-v1.0-hybrid, mrna29815.1-v1.0-hybrid